Phosphonate and phosphinate metabolism - Methylobacterium aquaticum
KEGG pathway maqu00440
Organism: Methylobacterium aquaticum (Prokaryotes > Bacteria > Alphaproteobacteria > Methylobacterium)
Genes are placed on KEGG's reference pathway by orthology. The organism may not use every step.
Class: Metabolism > Metabolism of other amino acids

Natural products containing carbon-phosphorous bonds, so-called C-P compounds, are derivatives of phosphonate and phosphinate with substitution of alkyl group for hydrogen of phosphorus-hydrogen bonds. C-P compounds have been found in many organisms, but only protists and bacteria, mostly Actinobacteria, have biosynthetic capacity. A common reaction in the biosynthetic pathway is C-P bond forming reaction from phosphoenolpyruvate (PEP) to phosphonopyruvate (PnPy) catalyzed by PEP phosphomutase. 2-Aminoethylphosphonate (AEP) is the most abundant C-P compound in the natural world. AEP derivatives include phosphonoprotein, phosphonoglycan, and phosphonolipid. Other known C-P compounds are bioactive substances used in medicine (antibiotics) and agriculture (herbicide) such as fosfomycin, FR-33289, rhizocticin, and bialaphos.

## Reactions
Methylphosphonate => alpha-D-Ribose 1-methylphosphonate 5-triphosphate. ATP + Methylphosphonate <=> alpha-D-Ribose 1-methylphosphonate 5-triphosphate + Adenine (R10185, EC 2.7.8.37). Catalysed by alpha-D-ribose 1-methylphosphonate 5-triphosphate synthase subunit PhnL: phnL (Maq22A_c06565); alpha-D-ribose 1-methylphosphonate 5-triphosphate synthase subunit PhnI: phnI (Maq22A_c06545); alpha-D-ribose 1-methylphosphonate 5-triphosphate synthase subunit PhnH: phnH (Maq22A_c06540); alpha-D-ribose 1-methylphosphonate 5-triphosphate synthase subunit PhnG: phnG (Maq22A_c06535).
alpha-D-Ribose 1-methylphosphonate 5-triphosphate => alpha-D-Ribose 1-methylphosphonate 5-phosphate. alpha-D-Ribose 1-methylphosphonate 5-triphosphate + H2O <=> alpha-D-Ribose 1-methylphosphonate 5-phosphate + Diphosphate (R10186, EC 3.6.1.63). Catalysed by alpha-D-ribose 1-methylphosphonate 5-triphosphate diphosphatase: Maq22A_c06570.
alpha-D-Ribose 1-methylphosphonate 5-phosphate => Methane + alpha-D-Ribose 1,2-cyclic phosphate 5-phosphate. alpha-D-Ribose 1-methylphosphonate 5-phosphate + S-Adenosyl-L-methionine + Reduced acceptor <=> alpha-D-Ribose 1,2-cyclic phosphate 5-phosphate + Methane + L-Methionine + 5'-Deoxyadenosine + Acceptor (R10204, EC 4.7.1.1). Catalysed by alpha-D-ribose 1-methylphosphonate 5-phosphate C-P lyase: phnJ (Maq22A_c06550).
alpha-D-Ribose 1,2-cyclic phosphate 5-phosphate => D-Ribose 1,5-bisphosphate. alpha-D-Ribose 1,2-cyclic phosphate 5-phosphate + H2O <=> D-Ribose 1,5-bisphosphate (R10205, EC 3.1.4.55). Catalysed by phosphoribosyl 1,2-cyclic phosphate phosphodiesterase: phnP (Maq22A_c17155).
